Lipids in Bacillus oceanisediminis 2691
Subsystem of EMBL GEMs Bacillus oceanisediminis 2691, a genome-scale metabolic model of Bacillus oceanisediminis 2691. It holds 6 reactions and 7 genes.
The model file names no subsystems; reactions are grouped by the subsystem or pathway that their identifiers have in BiGG, VMH, KEGG or MetaCyc, so a group may be only a fragment of its pathway.

reaction | equation | compartment | EC | gene rule | PMID
ACACT5r_1: Acetyl CoA C acyltransferase  decanoyl CoA | Acetyl-CoA + Decanoyl CoA ⇌ 3-Oxododecanoyl-CoA + Coenzyme A | cytosol | 2.3.1.16 | WP_009331747.1 | -
ACACT6r_1: Acetyl CoA C acyltransferase  dodecanoyl CoA | Acetyl-CoA + Dodecanoyl CoA n C120CoA ⇌ 3-Oxotetradecanoyl-CoA + Coenzyme A | cytosol | - | WP_009331747.1 | -
ACOAD20: Acyl CoA dehydrogenase  2 methylbutnoyl CoA | O2 + 2 2-Methylbutanoyl-CoA → 2 H2O + 2 Trans-2-Methylbut-2-enoyl-CoA | cytosol | 1.3.99.2 | WP_009332986.1 or WP_009335735.1 or WP_019383260.1 | -
ACOAD4_1: Acyl CoA dehydrogenase  decanoyl CoA | Nicotinamide adenine dinucleotide + Decanoyl CoA ⇌ Trans-Dec-2-enoyl-CoA + H+ + Nicotinamide adenine dinucleotide - reduced | cytosol | 1.1.1, 1.3.99.3 | WP_009332306.1 or WP_019380585.1 | -
ACOAD5_1: Acyl CoA dehydrogenase  dodecanoyl CoA | Nicotinamide adenine dinucleotide + Dodecanoyl CoA n C120CoA ⇌ H+ + Nicotinamide adenine dinucleotide - reduced + Trans Dodec 2 enoyl CoA | cytosol | - | WP_009332306.1 or WP_019380585.1 | -
HACOADr: 3 hydroxyacyl CoA dehydrogenase | Nicotinamide adenine dinucleotide + 3-Hydroxy-2-methylpropanoate → H+ + Nicotinamide adenine dinucleotide - reduced + S Methylmalonate semialdehyde | cytosol | - | WP_026041836.1 | -

Genes: WP_009331747.1, WP_009332986.1, WP_009335735.1, WP_019383260.1, WP_009332306.1, WP_019380585.1, WP_026041836.1